One subsystem of Gut microbiome atlas model msp_0124, a genome-scale metabolic model of Candidatus Cibiobacter qucibialis (metagenomic species pangenome msp_0124): 13 reactions.
The model file names no subsystems; reactions are grouped by the subsystem or pathway that their identifiers have in BiGG, VMH, KEGG or MetaCyc, so a group may be only a fragment of its pathway.

- NH3 + Doxifluridine → H2O + H+ + 5'-Deoxy-5-fluorocytidine in the cytosol. 5'-deoxy-5-fluorocytidine aminohydrolase (EC 3.5.4.5), no gene assigned.
- H2O + 5-Fluorodihydrouracil → H+ + 2-Fluoro-3-ureidopropionic acid in the cytosol. 5,6-dihydro-5-fluorouracil amidohydrolase (EC 3.5.2.2), no gene assigned.
- H2O + 2 H+ + 2-Fluoro-3-ureidopropionic acid → CO2 + NH3 + alpha-Fluoro-beta-alanine in the cytosol. alpha-fluoro-beta-ureidopropionic acid amidohydrolase (EC 3.5.1.6), no gene assigned.
- Ribose 1-phosphate + 5-FU ⇌ Phosphate + H+ + 5-Fluorouridine in the cytosol. 5-fluorouridine:phosphate alpha-D-ribosyltransferase (EC 2.4.2.3), no gene assigned.
- ATP + 5-Fluorouridine ⇌ ADP + 5-Fluorouridine monophosphate in the cytosol. ATP:5-fluorouridine 5'-phosphotransferase (EC 2.7.1.48), no gene assigned.
- PRPP + 5-FU → PPi + 5-Fluorouridine monophosphate in the cytosol. 5-fluorouridine monophosphate:diphosphate (EC 2.4.2.10), no gene assigned.
- ATP + Floxuridine → ADP + 5-Fluorodeoxyuridine monophosphate in the cytosol. ATP:5-fluorodeoxyuridine 5'-phosphotransferase (EC 2.7.1.21), no gene assigned.
- PRPP + Mercaptopurine ⇌ PPi + 6-Thioinosine 5'-monophosphate in the cytosol. 6-thioinosine 5'-monophosphate:diphosphate (EC 2.4.2.8), no gene assigned.
- H2O + NAD + 6-Thioinosine 5'-monophosphate ⇌ NADH + H+ + 6-Thioxanthine 5'-monophosphate in the cytosol. 6-thioinosine 5'-monophosphate:NAD+ oxidoreductase (EC 1.1.1.205), no gene assigned.
- PRPP + 6-Methylmercaptopurine → PPi + 6-Methylthioinosine-5'-monophosphate in the cytosol. 6-methylthiopurine 5'-monophosphate ribonucleotide:diphosphate (EC 2.4.2.8), no gene assigned.
- PRPP + Thioguanine ⇌ PPi + 6-Thioguanosine monophosphate in the cytosol. 6-thioguanosine monophosphate:diphosphate (EC 2.4.2.8), no gene assigned.
- PPi + AMP + L-Glutamate + H+ + 6-Thioguanosine monophosphate → H2O + ATP + L-Glutamine + 6-Thioxanthine 5'-monophosphate in the cytosol. 6-thioxanthine 5'-monophosphate:L-glutamine amido-ligase (EC 6.3.5.2), no gene assigned.
- H2O + SN-38G → Glucuronate + SN-38 in the cytosol. SN38 glucuronide glucuronosohydrolase (EC 3.2.1.31), no gene assigned.

Subsystem: Drug metabolism - other enzymes